One subsystem of Chlorella Ohadii GEM (fayazsoleymani/c_ohadii_GEM), a genome-scale metabolic model of Chlorella ohadii: 3 reactions and 3 genes.
The model file names no subsystems; reactions are grouped by the subsystem or pathway that their identifiers have in BiGG, VMH, KEGG or MetaCyc, so a group may be only a fragment of its pathway.

1. 4alpha-carboxy-5alpha-cholesta-7,24-dien-3beta-ol dehydrogenase/C4-decarboxylase, EC 1.1.1.418
   4alpha-carboxy-5alpha-cholesta-7,24-dien-3beta-ol + NAD+ → 5alpha-cholesta-7,24-dien-3-one + NADH + CO2  (endoplasmicReticulum)
   Genes: KAI7837736.1

2. 4alpha,14alpha-dimethyl-9beta,19-cyclo-5alpha-cholest-24-en-3beta-ol isomerase, EC 5.5.1.9
   4alpha,14alpha-dimethyl-9beta,19-cyclo-5alpha-cholest-24-en-3beta-ol → 4alpha,14alpha-dimethyl-5alpha-cholesta-8,24-dien-3beta-ol  (endoplasmicReticulum)
   Genes: KAI7838226.1

3. 4alpha,14alpha-dimethyl-5alpha-cholesta-8,24-dien-3beta-ol demethylase, EC 1.14.14.154
   4alpha,14alpha-dimethyl-5alpha-cholesta-8,24-dien-3beta-ol + 3 oxygen + 3 Red-NADPH-Hemoprotein-Reductases → 4alpha-methyl-5alpha-cholesta-8,14,24-trien-3beta-ol + H+ + 4 H2O + 3 Ox-NADPH-Hemoprotein-Reductases + formate  (endoplasmicReticulum)
   Genes: KAI7840258.1

Subsystem: cholesterol biosynthesis (algae, late side-chain reductase)